Pyrroloquinoline quinone biosynthesis in Paenochrobactrum gallinarii

Class: Cofactor biosynthesis. Proteins placed by automatic annotation (unreviewed entries).

Member: pyrroloquinoline-quinone synthase (EC 1.3.3.11). Genes: pqqC (FHS77_000631, A0A841LUD2)
  6-(2-amino-2-carboxyethyl)-7,8-dioxo-1,2,3,4,7,8-hexahydroquinoline-2,4-dicarboxylate + 3 O2 = pyrroloquinoline quinone + 2 H2O2 + 2 H2O + H(+) [RHEA:10692]
Member: PqqA peptide cyclase (EC 1.21.98.4). Genes: pqqE (FHS77_000629, A0A841LPW7)
  [PQQ precursor protein] + S-adenosyl-L-methionine = E-Y cross-linked-[PQQ precursor protein] + 5'-deoxyadenosine + L-methionine + H(+) [RHEA:56836]
Other members. Genes: FHS77_000630 (A0A841LS75), FHS77_000633 (A0A841LWT1), pqqB (FHS77_000632, A0A841M1T8)
